Redox homeostasis > tocopherol biosynthesis
Aquilegia oxysepala, MapMan bin assignment (PLAZA 5.0)

Identifier: 10.6
Parent bin: Redox homeostasis
Child terms with annotated genes: Redox homeostasis > tocopherol biosynthesis > tyrosine aminotransferase (1); Redox homeostasis > tocopherol biosynthesis > 4-hydroxyphenylpyruvate dioxygenase (HPPD) (2); Redox homeostasis > tocopherol biosynthesis > homogentisate phytyltransferase (VTE2/HPT) (6); Redox homeostasis > tocopherol biosynthesis > MPBQ-methyltransferase (VTE3) (2); Redox homeostasis > tocopherol biosynthesis > tocopherol cyclase (VTE1/TC) (1); Redox homeostasis > tocopherol biosynthesis > gamma-tocopherol methyltransferase (VTE4/TMT) (2); Redox homeostasis > tocopherol biosynthesis > phytol kinase (VTE5) (2); Redox homeostasis > tocopherol biosynthesis > phytyl-phosphate kinase (VTE6) (1)

Redox homeostasis > tocopherol biosynthesis > tyrosine aminotransferase (1):
Aqoxy1G02322

Redox homeostasis > tocopherol biosynthesis > 4-hydroxyphenylpyruvate dioxygenase (HPPD) (2):
Aqoxy1G01891, Aqoxy1G01890

Redox homeostasis > tocopherol biosynthesis > homogentisate phytyltransferase (VTE2/HPT) (6):
Aqoxy1G03617, Aqoxy1G04058, Aqoxy1G04137, Aqoxy1G04223, Aqoxy7G02463, Aqoxy7G02968

Redox homeostasis > tocopherol biosynthesis > MPBQ-methyltransferase (VTE3) (2):
Aqoxy2G03484, Aqoxy5G00385

Redox homeostasis > tocopherol biosynthesis > tocopherol cyclase (VTE1/TC) (1):
Aqoxy7G03804

Redox homeostasis > tocopherol biosynthesis > gamma-tocopherol methyltransferase (VTE4/TMT) (2):
Aqoxy6G01753, Aqoxy6G01754

Redox homeostasis > tocopherol biosynthesis > phytol kinase (VTE5) (2):
Aqoxy1G01004, Aqoxy4G02438

Redox homeostasis > tocopherol biosynthesis > phytyl-phosphate kinase (VTE6) (1):
Aqoxy1G01911
